Organism: Solanum lycopersicum

Receptors in cell-cell communication lists:
K4BKJ4: listed by PlantPhoneDB; from orthologs

Ligand: K4C930